Target: hsa-miR-376a*
Organism: Homo sapiens
Evidence: text mining, prediction, high-throughput screens or automatic expansion of pathway diagrams; not curated as such by hand
Identifier: MIMAT0003386

Text-mined or predicted regulation:
1. Transcription factors without a cited paper, each regulates transcription of hsa-miR-376a*: FOXA1 [ENCODE]